N(7)-methylguanine-tRNA biosynthesis in Chitinophaga jiangningensis

Class: tRNA modification. Proteins placed by automatic annotation (unreviewed entries).

Member: tRNA (guanine(46)-N(7))-methyltransferase (EC 2.1.1.33). Genes: trmB (SAMN05444266_107335, A0A1M7HRP5)
  guanosine(46) in tRNA + S-adenosyl-L-methionine = N(7)-methylguanosine(46) in tRNA + S-adenosyl-L-homocysteine [RHEA:42708]
